Gluconeogenesis in Candidatus Nealsonbacteria bacterium DGGOD1a

Genome GCA_022530585.1 (Other_Bacteria); 1 of 6 orthologous groups present.

- PpsA, Phosphoenolpyruvate synthase/pyruvate phosphate dikinase (COG0574; EC 2.7.9.1;EC 2.7.9.2): L7H18_02000 (UMX48297.1, 798 aa)
  pyruvate + phosphate + ATP = phosphoenolpyruvate + AMP + diphosphate + H(+); pyruvate + ATP + H2O = phosphoenolpyruvate + AMP + phosphate + 2 H(+)
Not found in this genome: PckA (COG1866), PckG (COG1274), Fbp (COG0158), FbpC (COG3855), SuhB (COG0483)
